Propanoate metabolism - Kurthia zopfii
KEGG pathway kzo00640
Organism: Kurthia zopfii (Prokaryotes > Bacteria > Bacilli > Kurthia)
The steps and any description are KEGG's general ones. This genome's genes are matched to them by orthology.
Class: Metabolism > Carbohydrate metabolism

Propanoyl-CoA metabolism, propanoyl-CoA => succinyl-CoA (module M00741, partly present):
(1) Propanoyl-CoA => (S)-Methylmalonyl-CoA. ATP + Propanoyl-CoA + HCO3- <=> ADP + Orthophosphate + (S)-Methylmalonyl-CoA (R01859, EC 6.4.1.3). Catalysed by propionyl-CoA carboxylase beta subunit: NCTC404_02384.
(2) (S)-Methylmalonyl-CoA <=> (R)-Methylmalonyl-CoA. (R)-Methylmalonyl-CoA <=> (S)-Methylmalonyl-CoA (R02765, EC 5.1.99.1). Catalysed by methylmalonyl-CoA/ethylmalonyl-CoA epimerase: gloA (NCTC404_02385).
(3) (R)-Methylmalonyl-CoA <=> Succinyl-CoA (R00833, EC 5.4.99.2). Catalysed by methylmalonyl-CoA mutase: mutB (NCTC404_02391), mutA (NCTC404_02392).

Further reactions:
* Propanoyl-CoA <=> Propionyladenylate. Propionyladenylate + CoA <=> AMP + Propanoyl-CoA (R00926, EC 6.2.1.1). Catalysed by acetyl-CoA synthetase: bclA_2 (NCTC404_02867), acsA (NCTC404_02887).
* Propionyladenylate <=> Propanoate. ATP + Propanoate <=> Diphosphate + Propionyladenylate (R01354, EC 6.2.1.1). Catalysed by acetyl-CoA synthetase: bclA_2, acsA.
* Propanoate <=> Propanoyl-CoA. ATP + Propanoate + CoA <=> ADP + Orthophosphate + Propanoyl-CoA (R00920, EC 6.2.1.13). Catalysed by acetate---CoA ligase (ADP-forming): NCTC404_02087.
* Thiamin diphosphate + 2-Oxobutanoate => 2-(alpha-Hydroxypropyl)thiamine diphosphate. 2-Oxobutanoate + Thiamin diphosphate <=> 2-(alpha-Hydroxypropyl)thiamine diphosphate + CO2 (R10996, EC 1.2.4.4). Catalysed by 2-oxoisovalerate dehydrogenase E1 component subunit alpha: bfmBAA (NCTC404_02395); 2-oxoisovalerate dehydrogenase E1 component subunit beta: bfmBAB (NCTC404_02394).
* 2-(alpha-Hydroxypropyl)thiamine diphosphate + Enzyme N6-(lipoyl)lysine <=> Enzyme N6-(S-propyldihydrolipoyl)lysine + Thiamin diphosphate (R10997, EC 1.2.4.4). Catalysed by 2-oxoisovalerate dehydrogenase E1 component subunit alpha: bfmBAA; 2-oxoisovalerate dehydrogenase E1 component subunit beta: bfmBAB.
* Enzyme N6-(S-propyldihydrolipoyl)lysine => Enzyme N6-(dihydrolipoyl)lysine + Propanoyl-CoA. Propanoyl-CoA + Enzyme N6-(dihydrolipoyl)lysine <=> CoA + Enzyme N6-(S-propyldihydrolipoyl)lysine (R10998, EC 2.3.1.168). Catalysed by 2-oxoisovalerate dehydrogenase E2 component (dihydrolipoyl transacylase): odhB_2 (NCTC404_02393).
* Enzyme N6-(dihydrolipoyl)lysine => Enzyme N6-(lipoyl)lysine. Enzyme N6-(dihydrolipoyl)lysine + NAD+ <=> Enzyme N6-(lipoyl)lysine + NADH + H+ (R07618, EC 1.8.1.4). Catalysed by dihydrolipoyl dehydrogenase: lpd (NCTC404_02396), pdhD (NCTC404_00191), merA (NCTC404_02824).
* Acetyl-CoA => Malonyl-CoA. ATP + Acetyl-CoA + HCO3- <=> ADP + Orthophosphate + Malonyl-CoA (R00742, EC 6.4.1.2). Catalysed by acetyl-CoA carboxylase, biotin carboxylase subunit: accC (NCTC404_02412); acetyl-CoA carboxylase carboxyl transferase subunit alpha: accA (NCTC404_02844); acetyl-CoA carboxylase carboxyl transferase subunit beta: accD (NCTC404_02845); acetyl-CoA carboxylase biotin carboxyl carrier protein: accB (NCTC404_02413).
* Succinate <=> Succinyl-CoA. ATP + Succinate + CoA <=> ADP + Orthophosphate + Succinyl-CoA (R00405, EC 6.2.1.5). Catalysed by succinyl-CoA synthetase alpha subunit: sucD (NCTC404_00071); succinyl-CoA synthetase beta subunit: sucC_1 (NCTC404_00072), sucC_2 (NCTC404_00074).
* 2-Hydroxybutanoic acid <=> 2-Oxobutanoate. 2-Hydroxybutanoic acid + NAD+ <=> 2-Oxobutanoate + NADH + H+ (R01000, EC 1.1.1.27). Catalysed by L-lactate dehydrogenase: ldhA (NCTC404_02310).
* Glycerone phosphate => Methylglyoxal. Glycerone phosphate <=> Methylglyoxal + Orthophosphate (R01016, EC 4.2.3.3). Catalysed by methylglyoxal synthase: mgsA (NCTC404_01735).
